Pyridoxine 5'-phosphate biosynthesis in Candidatus Mesenet longicola

Class: Cofactor biosynthesis. Proteins placed by automatic annotation (unreviewed entries).

Sub-pathway: pyridoxine 5'-phosphate from D-erythrose 4-phosphate
Step 5 of 5: pyridoxine 5'-phosphate synthase (EC 2.6.99.2). Genes: pdxJ (sL5_05680, A0A8J3HVB7)
  3-amino-2-oxopropyl phosphate + 1-deoxy-D-xylulose 5-phosphate = pyridoxine 5'-phosphate + phosphate + 2 H2O + H(+) [RHEA:15265]
